A KEGG organism pathway
Organism: Cylindrospermopsis curvispora (Prokaryotes > Bacteria > Cyanobacteriota > Raphidiopsis)
The steps and any description are KEGG's general ones. This genome's genes are matched to them by orthology.

## Reactions
  UDP-N-acetyl-alpha-D-glucosamine => UDP-N-acetyl-3-(1-carboxyvinyl)-D-glucosamine. Phosphoenolpyruvate + UDP-N-acetyl-alpha-D-glucosamine <=> UDP-N-acetyl-3-(1-carboxyvinyl)-D-glucosamine + Orthophosphate (R00660, EC 2.5.1.7). Catalysed by UDP-N-acetylglucosamine 1-carboxyvinyltransferase: murA (IAR63_05155).
  UDP-N-acetyl-3-(1-carboxyvinyl)-D-glucosamine => UDP-N-acetylmuramate. UDP-N-acetylmuramate + NAD+ <=> UDP-N-acetyl-3-(1-carboxyvinyl)-D-glucosamine + NADH + H+ (R03191, EC 1.3.1.98). Catalysed by UDP-N-acetylmuramate dehydrogenase: murB (IAR63_07455).
  UDP-N-acetylmuramate => UDP-N-acetylmuramoyl-L-alanine. ATP + UDP-N-acetylmuramate + L-Alanine <=> ADP + Orthophosphate + UDP-N-acetylmuramoyl-L-alanine (R03193, EC 6.3.2.8). Catalysed by UDP-N-acetylmuramate--alanine ligase: IAR63_07460.
  UDP-N-acetylmuramoyl-L-alanine => UDP-N-acetylmuramoyl-L-alanyl-D-glutamate. ATP + UDP-N-acetylmuramoyl-L-alanine + D-Glutamate <=> ADP + Orthophosphate + UDP-N-acetylmuramoyl-L-alanyl-D-glutamate (R02783, EC 6.3.2.9). Catalysed by UDP-N-acetylmuramoylalanine--D-glutamate ligase: IAR63_06005.
  UDP-N-acetylmuramoyl-L-alanyl-gamma-D-glutamyl-L-lysine + D-Alanyl-D-alanine => UDPMurNAc(oyl-L-Ala-D-gamma-Glu-L-Lys-D-Ala-D-Ala). ATP + UDP-N-acetylmuramoyl-L-alanyl-gamma-D-glutamyl-L-lysine + D-Alanyl-D-alanine <=> ADP + Orthophosphate + UDPMurNAc(oyl-L-Ala-D-gamma-Glu-L-Lys-D-Ala-D-Ala) (R04573, EC 6.3.2.10). Catalysed by UDP-N-acetylmuramoyl-tripeptide--D-alanyl-D-alanine ligase: murF (IAR63_09780).
  UDPMurNAc(oyl-L-Ala-D-gamma-Glu-L-Lys-D-Ala-D-Ala) + di-trans,poly-cis-Undecaprenyl phosphate => MurAc(oyl-L-Ala-D-gamma-Glu-L-Lys-D-Ala-D-Ala)-diphospho-undecaprenol. UDPMurNAc(oyl-L-Ala-D-gamma-Glu-L-Lys-D-Ala-D-Ala) + di-trans,poly-cis-Undecaprenyl phosphate <=> UMP + MurAc(oyl-L-Ala-D-gamma-Glu-L-Lys-D-Ala-D-Ala)-diphospho-undecaprenol (R05629, EC 2.7.8.13). Catalysed by phospho-N-acetylmuramoyl-pentapeptide-transferase: IAR63_03180.
  MurAc(oyl-L-Ala-D-gamma-Glu-L-Lys-D-Ala-D-Ala)-diphospho-undecaprenol => Undecaprenyl-diphospho-N-acetylmuramoyl-(N-acetylglucosamine)-L-alanyl-gamma-D-glutamyl-L-lysyl-D-alanyl-D-alanine. MurAc(oyl-L-Ala-D-gamma-Glu-L-Lys-D-Ala-D-Ala)-diphospho-undecaprenol + UDP-N-acetyl-alpha-D-glucosamine <=> Undecaprenyl-diphospho-N-acetylmuramoyl-(N-acetylglucosamine)-L-alanyl-gamma-D-glutamyl-L-lysyl-D-alanyl-D-alanine + UDP (R05662, EC 2.4.1.227). Catalysed by UDP-N-acetylglucosamine--N-acetylmuramyl-(pentapeptide) pyrophosphoryl-undecaprenol N-acetylglucosamine transferase: murG (IAR63_16480).
  Undecaprenyl-diphospho-N-acetylmuramoyl-(N-acetylglucosamine)-L-alanyl-gamma-D-glutamyl-L-lysyl-D-alanyl-D-alanine => Undecaprenyl-diphospho-N-acetylmuramoyl-(N-acetylglucosamine)-L-alanyl-D-isoglutaminyl-L-lysyl-D-alanyl-D-alanine. ATP + Undecaprenyl-diphospho-N-acetylmuramoyl-(N-acetylglucosamine)-L-alanyl-gamma-D-glutamyl-L-lysyl-D-alanyl-D-alanine + Ammonia <=> ADP + Orthophosphate + Undecaprenyl-diphospho-N-acetylmuramoyl-(N-acetylglucosamine)-L-alanyl-D-isoglutaminyl-L-lysyl-D-alanyl-D-alanine (R05030, EC 6.3.5.13). Catalysed by lipid II isoglutaminyl synthase (glutamine-hydrolysing): IAR63_07665; lipid II isoglutaminyl synthase (glutamine-hydrolysing): IAR63_07660.
  UDP-N-acetylmuramoyl-L-alanyl-D-glutamate => UDP-N-acetylmuramoyl-L-alanyl-gamma-D-glutamyl-meso-2,6-diaminopimelate. ATP + UDP-N-acetylmuramoyl-L-alanyl-D-glutamate + meso-2,6-Diaminoheptanedioate <=> ADP + Orthophosphate + UDP-N-acetylmuramoyl-L-alanyl-gamma-D-glutamyl-meso-2,6-diaminopimelate (R02788, EC 6.3.2.13). Catalysed by UDP-N-acetylmuramoyl-L-alanyl-D-glutamate--2,6-diaminopimelate ligase: IAR63_11175.
  UDP-N-acetylmuramoyl-L-alanyl-gamma-D-glutamyl-meso-2,6-diaminopimelate + D-Alanyl-D-alanine => UDP-N-acetylmuramoyl-L-alanyl-D-glutamyl-6-carboxy-L-lysyl-D-alanyl-D-alanine. ATP + UDP-N-acetylmuramoyl-L-alanyl-gamma-D-glutamyl-meso-2,6-diaminopimelate + D-Alanyl-D-alanine <=> ADP + Orthophosphate + UDP-N-acetylmuramoyl-L-alanyl-D-glutamyl-6-carboxy-L-lysyl-D-alanyl-D-alanine (R04617, EC 6.3.2.10). Catalysed by UDP-N-acetylmuramoyl-tripeptide--D-alanyl-D-alanine ligase: murF.
  UDP-N-acetylmuramoyl-L-alanyl-D-glutamyl-6-carboxy-L-lysyl-D-alanyl-D-alanine + di-trans,poly-cis-Undecaprenyl phosphate => Undecaprenyl-diphospho-N-acetylmuramoyl-L-alanyl-D-glutamyl-meso-2,6-diaminopimeloyl-D-alanyl-D-alanine. UDP-N-acetylmuramoyl-L-alanyl-D-glutamyl-6-carboxy-L-lysyl-D-alanyl-D-alanine + di-trans,poly-cis-Undecaprenyl phosphate <=> UMP + Undecaprenyl-diphospho-N-acetylmuramoyl-L-alanyl-D-glutamyl-meso-2,6-diaminopimeloyl-D-alanyl-D-alanine (R05630, EC 2.7.8.13). Catalysed by phospho-N-acetylmuramoyl-pentapeptide-transferase: IAR63_03180.
  Undecaprenyl-diphospho-N-acetylmuramoyl-L-alanyl-D-glutamyl-meso-2,6-diaminopimeloyl-D-alanyl-D-alanine => Undecaprenyl-diphospho-N-acetylmuramoyl-(N-acetylglucosamine)-L-alanyl-D-glutamyl-meso-2,6-diaminopimeloyl-D-alanyl-D-alanine. Undecaprenyl-diphospho-N-acetylmuramoyl-L-alanyl-D-glutamyl-meso-2,6-diaminopimeloyl-D-alanyl-D-alanine + UDP-N-acetyl-alpha-D-glucosamine <=> Undecaprenyl-diphospho-N-acetylmuramoyl-(N-acetylglucosamine)-L-alanyl-D-glutamyl-meso-2,6-diaminopimeloyl-D-alanyl-D-alanine + UDP (R05032, EC 2.4.1.227). Catalysed by UDP-N-acetylglucosamine--N-acetylmuramyl-(pentapeptide) pyrophosphoryl-undecaprenol N-acetylglucosamine transferase: murG.
  UDP-N-acetyl-3-(1-carboxyvinyl)-D-glucosamine => UDP-N-acetylmuramate. UDP-N-acetylmuramate + NADP+ <=> UDP-N-acetyl-3-(1-carboxyvinyl)-D-glucosamine + NADPH + H+ (R03192, EC 1.3.1.98). Catalysed by UDP-N-acetylmuramate dehydrogenase: murB.
  D-Alanine <=> D-Alanyl-D-alanine. ATP + 2 D-Alanine <=> ADP + Orthophosphate + D-Alanyl-D-alanine (R01150, EC 6.3.2.4). Catalysed by D-alanine-D-alanine ligase: IAR63_06390.
  trans,trans-Farnesyl diphosphate => di-trans,poly-cis-Undecaprenyl diphosphate. trans,trans-Farnesyl diphosphate + 8 Isopentenyl diphosphate <=> di-trans,poly-cis-Undecaprenyl diphosphate + 8 Diphosphate (R06447, EC 2.5.1.31). Catalysed by undecaprenyl diphosphate synthase: IAR63_13000.
  di-trans,poly-cis-Undecaprenyl diphosphate => di-trans,poly-cis-Undecaprenyl phosphate. di-trans,poly-cis-Undecaprenyl diphosphate + H2O <=> di-trans,poly-cis-Undecaprenyl phosphate + Orthophosphate (R05627, EC 3.6.1.27). Catalysed by undecaprenyl-diphosphatase: IAR63_14255.

## Other genes on the map
  mrdA (IAR63_00015): penicillin-binding protein 2 [K05515; EC 3.4.16.4]
  rodA (IAR63_00450): rod shape-determining protein RodA [K05837; EC 2.4.99.28]
  IAR63_02965: penicillin-binding protein 1A [K05366; EC 2.4.99.28, 3.4.16.4]
  IAR63_04845: penicillin-binding protein [K05366; EC 2.4.99.28, 3.4.16.4]
  IAR63_10040: D-alanyl-D-alanine carboxypeptidase family protein [K07260; EC 3.4.17.14]
  IAR63_13435: penicillin-binding protein 2 [K03587; EC 3.4.16.4]
  dacB (IAR63_14025): D-alanyl-D-alanine carboxypeptidase/D-alanyl-D-alanine-endopeptidase [K07259; EC 3.4.16.4, 3.4.21.-]
  IAR63_17445: FtsW/RodA/SpoVE family cell cycle protein [K03588; EC 2.4.99.28]

## Compounds on the reference map, across all species
UDP-N-acetyl-alpha-D-glucosamine; D-Alanine; trans,trans-Farnesyl diphosphate; UDP-N-acetylmuramoyl-L-alanyl-D-glutamate; D-Alanyl-D-alanine; UDP-N-acetylmuramate; UDP-N-acetylmuramoyl-L-alanine; di-trans,poly-cis-Undecaprenyl diphosphate; UDP-N-acetyl-3-(1-carboxyvinyl)-D-glucosamine; UDPMurNAc(oyl-L-Ala-D-gamma-Glu-L-Lys-D-Ala-D-Ala); MurAc(oyl-L-Ala-D-gamma-Glu-L-Lys-D-Ala-D-Ala)-diphospho-undecaprenol; UDP-N-acetylmuramoyl-L-alanyl-gamma-D-glutamyl-meso-2,6-diaminopimelate; UDP-N-acetylmuramoyl-L-alanyl-D-glutamyl-6-carboxy-L-lysyl-D-alanyl-D-alanine; UDP-N-acetylmuramoyl-L-alanyl-gamma-D-glutamyl-L-lysine; Undecaprenyl-diphospho-N-acetylmuramoyl-(N-acetylglucosamine)-L-alanyl-gamma-D-glutamyl-L-lysyl-D-alanyl-D-alanine; Undecaprenyl-diphospho-N-acetylmuramoyl-(N-acetylglucosamine)-L-alanyl-D-isoglutaminyl-L-lysyl-D-alanyl-D-alanine; Undecaprenyl-diphospho-N-acetylmuramoyl-(N-acetylglucosamine)-L-alanyl-D-isoglutaminyl-L-lysyl-(glycyl)5-D-alanyl-D-alanine; Crosslinked peptidoglycan; Undecaprenyl-diphospho-N-acetylmuramoyl-L-alanyl-D-glutamyl-meso-2,6-diaminopimeloyl-D-alanyl-D-alanine; Undecaprenyl-diphospho-N-acetylmuramoyl-(N-acetylglucosamine)-L-alanyl-D-glutamyl-meso-2,6-diaminopimeloyl-D-alanyl-D-alanine; Undecaprenyl-diphospho-N-acetylmuramoyl-(N-acetylglucosamine)-L-alanyl-D-isoglutaminyl-L-lysyl-(glycyl)-D-alanyl-D-alanine; Undecaprenyl-diphospho-N-acetylmuramoyl-(N-acetylglucosamine)-L-alanyl-D-isoglutaminyl-L-lysyl-(glycyl)3-D-alanyl-D-alanine; Undecaprenyl-diphospho-N-acetylmuramoyl-(N-acetylglucosamine)-L-alanyl-gamma-D-glutamyl-L-lysyl-(L-alanyl-L-alanyl)-D-alanyl-D-alanine; Undecaprenyl-diphospho-N-acetylmuramoyl-(N-acetylglucosamine)-L-alanyl-gamma-D-glutamyl-L-lysyl-(L-alanyl)-D-alanyl-D-alanine; di-trans,poly-cis-Undecaprenyl phosphate; di-trans,poly-cis-Undecaprenol; UDP-N-acetyl-alpha-D-muramoyl-L-alanyl-L-glutamate

The pathway described above: Peptidoglycan biosynthesis - Cylindrospermopsis curvispora
KEGG pathway ccur00550
Class: Metabolism > Glycan biosynthesis and metabolism

Peptidoglycan is a macromolecule made of long aminosugar strands cross-linked by short peptides. It forms the cell wall in bacteria surrounding the cytoplasmic membrane. The glycan strands are typically comprised of repeating N-acetylglucosamine (GlcNAc) and N-acetylmuramic acid (MurNAc) disaccharides. Each MurNAc is linked to a peptide of three to five amino acid residues. Disaccharide subunits are first assembled on the cytoplasmic side of the bacterial membrane on a polyisoprenoid anchor (lipid I and II). Polymerization of disaccharide subunits by transglycosylases and cross-linking of glycan strands by transpeptidases occur on the other side of the membrane. Bacterial cell wall biosynthesis inhibitors form a major class of antibiotics.

## Related pathways
  D-Amino acid metabolism; Amino sugar and nucleotide sugar metabolism; Terpenoid backbone biosynthesis
